Phospholipid metabolism in Gallaecimonas pentaromativorans

Class: Lipid metabolism. Proteins placed by automatic annotation (unreviewed entries).

Member: acyl phosphate:glycerol-3-phosphate acyltransferase (EC 2.3.1.275). Genes: plsY (EDC28_103358, A0A3N1P9T7)
  an acyl phosphate + sn-glycerol 3-phosphate = a 1-acyl-sn-glycero-3-phosphate + phosphate [RHEA:34075]
Member: phosphate acyltransferase (EC 2.3.1.274). Genes: plsX (EDC28_104217, A0A3N1PSR1)
  a fatty acyl-[ACP] + phosphate = an acyl phosphate + holo-[ACP] [RHEA:42292]
